Organism: Microbacterium trichothecenolyticum. Proteins placed by automatic annotation (unreviewed entries).

Sub-pathway: 1,4-dihydroxy-2-naphthoate from chorismate
Step 2 of 7: 2-succinyl-5-enolpyruvyl-6-hydroxy-3-cyclohexene-1-carboxylic-acid synthase (EC 2.2.1.9). Genes: menD (RS82_00469, A0A0M2HKQ7)
  isochorismate + 2-oxoglutarate + H(+) = 5-enolpyruvoyl-6-hydroxy-2-succinyl-cyclohex-3-ene-1-carboxylate + CO2 [RHEA:25593]
Step 4 of 7: o-succinylbenzoate synthase (EC 4.2.1.113). Genes: catB (RS82_00345, A0A0M2HLA8)
  (1R,6R)-6-hydroxy-2-succinyl-cyclohexa-2,4-diene-1-carboxylate = 2-succinylbenzoate + H2O [RHEA:10196]
Step 6 of 7: 1,4-dihydroxy-2-naphthoyl-CoA synthase (EC 4.1.3.36). Genes: menB (RS82_00463, A0A0M2HKM8)
  2-succinylbenzoyl-CoA + H(+) = 1,4-dihydroxy-2-naphthoyl-CoA + H2O [RHEA:26562]

Not placed at a step:
Other members. Genes: menC (RS82_01842, A0A0M2HF46)

Pathway: 1,4-dihydroxy-2-naphthoate biosynthesis (quinol/quinone metabolism) in Microbacterium trichothecenolyticum.
